Glycogen biosynthesis in Eubacterium uniforme

Class: Glycan biosynthesis. Proteins placed by automatic annotation (unreviewed entries).

Member: glucose-1-phosphate adenylyltransferase (EC 2.7.7.27). Genes: glgC (SAMN02745111_01766, A0A1T4VW83)
  alpha-D-glucose 1-phosphate + ATP + H(+) = ADP-alpha-D-glucose + diphosphate [RHEA:12120]
Member: starch synthase (EC 2.4.1.21). Genes: glgA (SAMN02745111_00177, A0A1T4V503)
  [(1->4)-alpha-D-glucosyl](n) + ADP-alpha-D-glucose = [(1->4)-alpha-D-glucosyl](n+1) + ADP + H(+) [RHEA:18189]
Other members. Genes: glgB (SAMN02745111_00028, A0A1T4V3R2), glgB (SAMN02745111_00747, A0A1T4VDS3)
